AGORA2 Sphingosinicella microcystinivorans B9: Sulfur metabolism
Organism: Sphingosinicella microcystinivorans B9
4 reactions and 6 genes.

1. Sulfate adenyltransferase, EC 2.7.7.4
   ATP + GTP + Water + sulfate → 5-adenylyl sulfate(2-) + GDP + hydrogenphosphate + Diphosphate  (cytosol)
   Genes: Sphingosinicella_microcystinivorans_B9__.RAST.CDS.1922 and Sphingosinicella_microcystinivorans_B9__.RAST.CDS.1921
   MetaNetX MNXR69878

2. sulfite reductase (NADPH2), EC 1.8.2.2
   3 Water + Hydrogen sulfide + 3 Nicotinamide adenine dinucleotide phosphate ⇌ 5 proton + 3 Nicotinamide adenine dinucleotide phosphate - reduced + Sulfite  (cytosol)
   Genes: Sphingosinicella_microcystinivorans_B9__.RAST.CDS.3716 and unknown gene
   MetaNetX MNXR84247

3. AMP,sulfite:thioredoxin-disulfide oxidoreductase(adenosine-5-phosphosulfate-forming), EC 1.8.4.10
   Water + Phosphoadenosine phosphosulfate + Reduced thioredoxin → AMP + 2 proton + hydrogenphosphate + Sulfite + Oxidized thioredoxin  (cytosol)
   Genes: Sphingosinicella_microcystinivorans_B9__.RAST.CDS.3718 and Sphingosinicella_microcystinivorans_B9__.RAST.CDS.3718
   MetaNetX MNXR81713

4. Thioredoxin reductase (EC 1.8.1.9)
   proton + Nicotinamide adenine dinucleotide phosphate - reduced + Oxidized thioredoxin ⇌ Nicotinamide adenine dinucleotide phosphate + Reduced thioredoxin  (cytosol)
   Genes: Sphingosinicella_microcystinivorans_B9__.RAST.CDS.1832 or Sphingosinicella_microcystinivorans_B9__.RAST.CDS.2860
   MetaNetX MNXR84310